Organism: Neolewinella marina. Proteins placed by automatic annotation (unreviewed entries).

Sub-pathway: adenosylcobalamin from cob(II)yrinate a,c-diamide
Step 2 of 7: corrinoid adenosyltransferase (EC 2.5.1.17). Genes: CGL56_14940 (A0A2G0CCL7)
  2 cob(II)alamin + reduced [electron-transfer flavoprotein] + 2 ATP = 2 adenosylcob(III)alamin + 2 triphosphate + oxidized [electron-transfer flavoprotein] + 3 H(+) [RHEA:28671]
  2 cob(II)yrinate a,c diamide + reduced [electron-transfer flavoprotein] + 2 ATP = 2 adenosylcob(III)yrinate a,c-diamide + 2 triphosphate + oxidized [electron-transfer flavoprotein] + 3 H(+) [RHEA:11528]

Pathway: adenosylcobalamin biosynthesis (cofactor biosynthesis) in Neolewinella marina.
